Organism: Flavobacterium segetis. Proteins placed by automatic annotation (unreviewed entries).

Member: pyruvate, water dikinase (EC 2.7.9.2). Genes: SAMN05444396_105174 (A0A1M5HLE2)
  pyruvate + ATP + H2O = phosphoenolpyruvate + AMP + phosphate + 2 H(+) [RHEA:11364]
Member: glucose-6-phosphate isomerase (EC 5.3.1.9). Genes: pgi (SAMN05444396_103173, A0A1M5FZK6)
  alpha-D-glucose 6-phosphate = beta-D-fructose 6-phosphate [RHEA:11816]
Member: triose-phosphate isomerase (EC 5.3.1.1). Genes: tpiA (SAMN05444396_105246, A0A1M5HQ77)
  D-glyceraldehyde 3-phosphate = dihydroxyacetone phosphate [RHEA:18585]
Member: phosphoenolpyruvate carboxykinase (ATP) (EC 4.1.1.49). Genes: pckA (SAMN05444396_102247, A0A1M5FAL1)
  oxaloacetate + ATP = phosphoenolpyruvate + ADP + CO2 [RHEA:18617]

Pathway: gluconeogenesis (carbohydrate biosynthesis) in Flavobacterium segetis.
